# Arginine biosynthesis - Allocoleopsis franciscana
KEGG pathway mic00220
Organism: Allocoleopsis franciscana (Prokaryotes > Bacteria > Cyanobacteriota > Allocoleopsis)
Derived from the reference map by orthology, which does not show that the pathway is active here.
Class: Metabolism > Amino acid metabolism

## Ornithine-ammonia cycle (module M00978, complete in this genome)
1. Ammonia => L-Glutamine. ATP + L-Glutamate + Ammonia <=> ADP + Orthophosphate + L-Glutamine (R00253, EC 6.3.1.2). Catalysed by glutamine synthetase: Mic7113_1135, Mic7113_3903.
2. L-Glutamine => Carbamoyl phosphate. 2 ATP + L-Glutamine + HCO3- + H2O <=> 2 ADP + Orthophosphate + L-Glutamate + Carbamoyl phosphate (R00575, EC 6.3.5.5). Catalysed by carbamoyl-phosphate synthase large subunit: Mic7113_3974; carbamoyl-phosphate synthase small subunit: Mic7113_0596.
3. Carbamoyl phosphate => L-Citrulline. Carbamoyl phosphate + L-Ornithine <=> Orthophosphate + L-Citrulline (R01398, EC 2.1.3.3). Catalysed by ornithine carbamoyltransferase: Mic7113_3320.
4. L-Citrulline => N-(L-Arginino)succinate. ATP + L-Citrulline + L-Aspartate <=> AMP + Diphosphate + N-(L-Arginino)succinate (R01954, EC 6.3.4.5). Catalysed by argininosuccinate synthase: Mic7113_5980.
5. N-(L-Arginino)succinate => L-Arginine. N-(L-Arginino)succinate <=> Fumarate + L-Arginine (R01086, EC 4.3.2.1). Catalysed by argininosuccinate lyase: Mic7113_4232.
6. L-Arginine => CO2 + Ammonia. L-Arginine + 2 H2O <=> L-Ornithine + CO2 + 2 Ammonia (R13308, EC 3.5.3.27). Catalysed by arginine dihydrolase / ornithine cyclodeaminase: Mic7113_4989.

## Ornithine biosynthesis, glutamate => ornithine (module M00028, complete in this genome)
1. L-Glutamate => N-Acetyl-L-glutamate. Acetyl-CoA + L-Glutamate <=> CoA + N-Acetyl-L-glutamate (R00259, EC 2.3.1.1). Catalysed by amino-acid N-acetyltransferase: Mic7113_2173; glutamate N-acetyltransferase / amino-acid N-acetyltransferase: Mic7113_5358.
2. N-Acetyl-L-glutamate => N-Acetyl-L-glutamate 5-phosphate. ATP + N-Acetyl-L-glutamate <=> ADP + N-Acetyl-L-glutamate 5-phosphate (R02649, EC 2.7.2.8). Catalysed by acetylglutamate kinase: Mic7113_3800.
3. N-Acetyl-L-glutamate 5-phosphate => N-Acetyl-L-glutamate 5-semialdehyde. N-Acetyl-L-glutamate 5-semialdehyde + Orthophosphate + NADP+ <=> N-Acetyl-L-glutamate 5-phosphate + NADPH + H+ (R03443, EC 1.2.1.38). Catalysed by N-acetyl-gamma-glutamyl-phosphate reductase: Mic7113_6366.
4. N-Acetyl-L-glutamate 5-semialdehyde => N-Acetylornithine. N-Acetylornithine + 2-Oxoglutarate <=> N-Acetyl-L-glutamate 5-semialdehyde + L-Glutamate (R02283, EC 2.6.1.11). Catalysed by acetylornithine/N-succinyldiaminopimelate aminotransferase: Mic7113_6137.
5. N-Acetylornithine <=> L-Ornithine. N-Acetylornithine + L-Glutamate <=> L-Ornithine + N-Acetyl-L-glutamate (R02282, EC 2.3.1.35). Catalysed by glutamate N-acetyltransferase / amino-acid N-acetyltransferase: Mic7113_5358.

## Further reactions
  L-Glutamate <=> Ammonia. L-Glutamate + NADP+ + H2O <=> 2-Oxoglutarate + Ammonia + NADPH + H+ (R00248, EC 1.4.1.4). Catalysed by glutamate dehydrogenase (NADP+): Mic7113_1989.
  L-Arginine <=> L-Citrulline. 2 L-Arginine + 3 Reduced flavodoxin + 4 Oxygen <=> 2 L-Citrulline + 2 Nitric oxide + 3 Oxidized flavodoxin + 4 H2O (R11711, EC 1.14.14.47). Catalysed by nitric-oxide synthase, bacterial: Mic7113_5682.
  L-Glutamine => Ammonia. L-Glutamine + H2O <=> L-Glutamate + Ammonia (R00256, EC 3.5.1.2, 6.3.5.5). Catalysed by glutaminase: Mic7113_6380, Mic7113_3971; carbamoyl-phosphate synthase large subunit: Mic7113_3974; carbamoyl-phosphate synthase small subunit: Mic7113_0596; phosphoribosylformylglycinamidine synthase subunit PurQ / glutaminase: Mic7113_1343.
  Urea => Ammonia + HCO3-. Urea + 2 H2O <=> HCO3- + 2 Ammonia (R13420, EC 3.5.1.5). Catalysed by urease subunit alpha: Mic7113_2771; urease subunit beta: Mic7113_2767; urease subunit gamma: Mic7113_2765.
  2-Oxoglutarate => L-Glutamate. L-Aspartate + 2-Oxoglutarate <=> Oxaloacetate + L-Glutamate (R00355, EC 2.6.1.1). Catalysed by aspartate aminotransferase: Mic7113_0013.

## Modules complete in this genome
  Ornithine biosynthesis, glutamate => ornithine (M00028)
  Arginine biosynthesis, ornithine => arginine (M00844)
  Ornithine-ammonia cycle (M00978)
